Pathway: Valine, leucine and isoleucine degradation - Streptococcus rubneri
KEGG pathway srun00280
Organism: Streptococcus rubneri (Prokaryotes > Bacteria > Bacilli > Streptococcus)
The steps and any description are KEGG's general ones. This genome's genes are matched to them by orthology.
Only part of this genome's gene assignments is listed here.
Class: Metabolism > Amino acid metabolism

Reactions
  L-Leucine <=> 4-Methyl-2-oxopentanoate. L-Leucine + 2-Oxoglutarate <=> 4-Methyl-2-oxopentanoate + L-Glutamate (R01090, EC 2.6.1.42). Catalysed by branched-chain amino acid aminotransferase: LPB404_05345.
  Enzyme N6-(dihydrolipoyl)lysine => Enzyme N6-(lipoyl)lysine. Enzyme N6-(dihydrolipoyl)lysine + NAD+ <=> Enzyme N6-(lipoyl)lysine + NADH + H+ (R07618, EC 1.8.1.4). Catalysed by dihydrolipoyl dehydrogenase: lpdA (LPB404_05585).
  Acetyl-CoA + Acetoacetyl-CoA => (S)-3-Hydroxy-3-methylglutaryl-CoA. (S)-3-Hydroxy-3-methylglutaryl-CoA + CoA <=> Acetyl-CoA + H2O + Acetoacetyl-CoA (R01978, EC 2.3.3.10). Catalysed by hydroxymethylglutaryl-CoA synthase: LPB404_09395.
  L-Valine <=> 3-Methyl-2-oxobutanoic acid. L-Valine + 2-Oxoglutarate <=> 3-Methyl-2-oxobutanoic acid + L-Glutamate (R01214, EC 2.6.1.42). Catalysed by branched-chain amino acid aminotransferase: LPB404_05345.
  L-Isoleucine <=> (S)-3-Methyl-2-oxopentanoic acid. L-Isoleucine + 2-Oxoglutarate <=> (S)-3-Methyl-2-oxopentanoic acid + L-Glutamate (R02199, EC 2.6.1.42). Catalysed by branched-chain amino acid aminotransferase: LPB404_05345.
